Sulfate assimilation in Aspergillus carbonarius ITEM 5010

Class: Sulfur metabolism. Proteins placed by automatic annotation (unreviewed entries).

Member: sulfate adenylyltransferase (EC 2.7.7.4); adenylyl-sulfate kinase (EC 2.7.1.25). Genes: MET3 (ASPCADRAFT_139816, A0A1R3RVR7)
  sulfate + ATP + H(+) = adenosine 5'-phosphosulfate + diphosphate [RHEA:18133]
  adenosine 5'-phosphosulfate + ATP = 3'-phosphoadenylyl sulfate + ADP + H(+) [RHEA:24152]
